A KEGG organism pathway
Organism: Pteronotus mesoamericanus (Parnell's mustached bat) (Eukaryotes > Animals > Mammals > Chiroptera)
Genes are placed on KEGG's reference pathway by orthology. The organism may not use every step.

## Interactions and regulation (reference wiring, genes placed by orthology)
  L-Adrenaline activates ADRB1/ADRB2/ADRB3.
  ADRB1/ADRB2/ADRB3 activates GNAS/129070597 [GNAS].
  GNAS/129070597 [GNAS] activates ADCY5/ADCY6.
  ADCY5/ADCY6 activates 3',5'-Cyclic AMP.
  3',5'-Cyclic AMP activates PRKACA/PRKACB.
  PRKACA/PRKACB activates CREB1 and KCNMA1.
  CREB1 induces expression of REN.
  L-Noradrenaline activates ADRB1/ADRB2/ADRB3.
  Prostaglandin E2 activates PTGER2/PTGER4.
  PTGER2/PTGER4 activates GNAS/129070597 [GNAS].
  Adenosine activates ADORA1.
  ADORA1 activates GNAI1/GNAI3/GNAI2.
  GNAI1/GNAI3/GNAI2 inhibits ADCY5/ADCY6.
  ADCYAP1 activates ADCYAP1R1.
  ADCYAP1R1 activates GNAS/129070597 [GNAS].
  AQP1 indirectly activates PTGER2/PTGER4.
  Calcium cation inhibits ADCY5/ADCY6.
  EDN1/EDN3 activates EDNRA.
  EDNRA activates 129078244 [GNAQ].
  EDNRA inhibits KCNJ2.
  129078244 [GNAQ] activates PLCB2 group (PLCB2, PLCB3, PLCB4, PLCB1).
  PLCB2 group activates D-myo-Inositol 1,4,5-trisphosphate.
  D-myo-Inositol 1,4,5-trisphosphate activates ITPR1/ITPR2/ITPR3.
  AGTR1 activates Angiotensin II.
  AGTR1 activates 129078244 [GNAQ].
  Calcium cation activates PDE1A/PDE1C/PDE1B and CALML4 group (CALML4, CALM2, CALM1, CALML6, CALM3, CALML3, 129084580 [CALM], 129086576 [CALM]).
  CALML4 group activates PPP3CB group (PPP3CB, PPP3CC, PPP3CA, PPP3R2, PPP3R1).
  Nitric oxide activates GUCY1A1/GUCY1A2/GUCY1B1.
  GUCY1A1/GUCY1A2/GUCY1B1 activates 3',5'-Cyclic GMP.
  3',5'-Cyclic GMP inhibits PDE3A/PDE3B.
  NPPA activates NPR1.
  NPR1 activates 3',5'-Cyclic GMP.

## Genes
  ACE (129071531): angiotensin-converting enzyme isoform X1 [K01283; EC 3.4.15.1]
  CTSB (129072553): cathepsin B [K01363; EC 3.4.22.1]
  REN (129062036): renin [K01380; EC 3.4.23.15]
  CALML4 (129063259): calmodulin-like protein 4 isoform X1 [K02183]
  CALM2 (129065634): calmodulin-2 [K02183]
  CALM1 (129065835): calmodulin-1 [K02183]
  CALML6 (129078752): calmodulin-like protein 6 [K02183]
  CALM3 (129082875): calmodulin-3 [K02183]
  129084580: calmodulin-like [K02183]
  129086576: calmodulin-alpha-like [K02183]
  CALML3 (129087301): calmodulin-like protein 3 [K02183]
  ADRB1 (129077320): beta-1 adrenergic receptor [K04141]
  ADRB2 (129066563): beta-2 adrenergic receptor isoform X1 [K04142]
  ADRB3 (129064682): beta-3 adrenergic receptor [K04143]
  AGTR1 (129079912): type-1 angiotensin II receptor [K04166]
  EDNRA (129061953): endothelin-1 receptor [K04197]
  PTGER2 (129065781): prostaglandin E2 receptor EP2 subtype [K04259]
  PTGER4 (129079054): prostaglandin E2 receptor EP4 subtype [K04261]
  ADORA1 (129072918): adenosine receptor A1 [K04265]
  PRKACA (129061554): cAMP-dependent protein kinase catalytic subunit alpha [K04345; EC 2.7.11.11]
  PRKACB (129065641): cAMP-dependent protein kinase catalytic subunit beta isoform X1 [K04345; EC 2.7.11.11]
  PPP3CB (129069877): serine/threonine-protein phosphatase 2B catalytic subunit beta isoform isoform X1 [K04348; EC 3.1.3.16]
  PPP3CC (129075010): serine/threonine-protein phosphatase 2B catalytic subunit gamma isoform isoform X1 [K04348; EC 3.1.3.16]
  PPP3CA (129085325): protein phosphatase 3 catalytic subunit alpha isoform X1 [K04348; EC 3.1.3.16]
  ADCYAP1R1 (129068835): pituitary adenylate cyclase-activating polypeptide type I receptor isoform X1 [K04587]
  GNAI1 (129063302): guanine nucleotide-binding protein G(i) subunit alpha-1 [K04630]
  GNAI3 (129063882): guanine nucleotide-binding protein G(i) subunit alpha-3 [K04630]
  GNAI2 (129087786): guanine nucleotide-binding protein G(i) subunit alpha-2 [K04630]
  GNAS (129070595): guanine nucleotide-binding protein G(s) subunit alpha isoforms XLas isoform X1 [K04632]
  129070597: neuroendocrine secretory protein 55-like [K04632]
  129078244: guanine nucleotide-binding protein G(q) subunit alpha [K04634]
  CACNA1C (129073529): voltage-dependent L-type calcium channel subunit alpha-1C [K04850]
  CACNA1D (129088299): voltage-dependent L-type calcium channel subunit alpha-1D isoform X1 [K04851]
  CACNA1F (129065030): LOW QUALITY PROTEIN: voltage-dependent L-type calcium channel subunit alpha-1F [K04853]
  CACNA1S (129072943): voltage-dependent L-type calcium channel subunit alpha-1S [K04857]
  KCNMA1 (129069848): potassium large conductance calcium-activated channel subfamily M alpha member 1 [K04936]
  ITPR1 (129087685): inositol 1,4,5-trisphosphate receptor type 1 isoform X1 [K04958]
  ITPR2 (129084965): inositol 1,4,5-trisphosphate receptor type 2 [K04959]
  ITPR3 (129067386): inositol 1,4,5-trisphosphate receptor type 3 [K04960]
  KCNJ2 (129070246): potassium inwardly-rectifying channel subfamily J member 2 [K04996]
  CLCA1 (129065656): calcium-activated chloride channel regulator 1 [K05027]
  CLCA2 (129065611): calcium-activated chloride channel regulator 2 [K05028]
  CLCA4 (129065586): calcium-activated chloride channel regulator 3/4 [K05030]
  129065587: calcium-activated chloride channel regulator 3/4 [K05030]
  EDN3 (129070583): endothelin-3 [K05227]
  ADCYAP1 (129078849): pituitary adenylate cyclase-activating polypeptide [K05262]
  PLCB2 (129064066): 1-phosphatidylinositol 4,5-bisphosphate phosphodiesterase beta-2 [K05858; EC 3.1.4.11]
  PLCB3 (129068613): 1-phosphatidylinositol 4,5-bisphosphate phosphodiesterase beta-3 [K05858; EC 3.1.4.11]
  PLCB4 (129070855): 1-phosphatidylinositol 4,5-bisphosphate phosphodiesterase beta-4 isoform X1 [K05858; EC 3.1.4.11]
  PLCB1 (129070857): 1-phosphatidylinositol 4,5-bisphosphate phosphodiesterase beta-1 isoform X1 [K05858; EC 3.1.4.11]
  CREB1 (129080390): cyclic AMP-responsive element-binding protein 1 isoform X1 [K05870]
  PPP3R2 (129079661): calcineurin subunit B type 2 [K06268]
  PPP3R1 (129081330): calcineurin subunit B type 1 [K06268]
  ADCY5 (129071827): adenylate cyclase type 5 [K08045; EC 4.6.1.1]
  ADCY6 (129084881): adenylate cyclase type 6 [K08046; EC 4.6.1.1]
  AGT (129073055): angiotensinogen [K09821]
  AQP1 (129068892): aquaporin-1 [K09864]
  GUCY1A1 (129072465): guanylate cyclase soluble subunit alpha-1 [K12318; EC 4.6.1.2]
  GUCY1A2 (129085997): guanylate cyclase soluble subunit alpha-2 [K12318; EC 4.6.1.2]
  GUCY1B1 (129072572): guanylate cyclase soluble subunit beta-1 [K12319; EC 4.6.1.2]
  NPR1 (129062087): atrial natriuretic peptide receptor 1 [K12323; EC 4.6.1.2]
  NPPA (129075595): natriuretic peptides A [K12334]
  PDE3B (129080538): cGMP-inhibited 3',5'-cyclic phosphodiesterase 3B isoform X1 [K13296; EC 3.1.4.17]
  PDE1A (129061712): dual specificity calcium/calmodulin-dependent 3',5'-cyclic nucleotide phosphodiesterase 1A isoform X1 [K13755; EC 3.1.4.17]
  PDE1C (129068893): LOW QUALITY PROTEIN: dual specificity calcium/calmodulin-dependent 3',5'-cyclic nucleotide phosphodiesterase 1C [K13755; EC 3.1.4.17]
  PDE1B (129084540): dual specificity calcium/calmodulin-dependent 3',5'-cyclic nucleotide phosphodiesterase 1B [K13755; EC 3.1.4.17]
  ORAI1 (129087147): calcium release-activated calcium channel protein 1 [K16056]
  EDN1 (129085662): endothelin-1 [K16366]
  PDE3A (129084989): cGMP-inhibited 3',5'-cyclic phosphodiesterase 3A [K19021; EC 3.1.4.17]
  PRKG2 (129084129): cGMP-dependent protein kinase 2 isoform X1 [K19477; EC 2.7.11.12]

This pathway is Renin secretion - Pteronotus mesoamericanus (Parnell's mustached bat).
KEGG pathway ppam04924
Class: Organismal Systems > Endocrine system

The aspartyl-protease renin is the key regulator of the renin-angiotensin-aldosterone system, which is critically involved in extracellular fluid volume and blood pressure homeostasis of the body. Renin is synthesized, stored in, and released into circulation by the juxtaglomerular (JG) cells of the kidney. Secretion of renin from JG cells at the organ level is controlled by the four main mechanisms: the sympathetic nervous system, the local JG apparatus baroreflex, the macula densa mechanism, and several hormones acting locally within the JG apparatus. Renin secretion at the level of renal JG cells appears to be controlled mainly by classic second messengers, namely cAMP, cGMP, and free cytosolic calcium concentration. While cAMP generally stimulates renin release and the intracellular calcium concentration suppresses the exocytosis of renin, the effects of cGMP in the regulation of the renin system are more complex as it both may stimulate or inhibit renin release.
